A KEGG organism pathway
Organism: Limihaloglobus sulfuriphilus (Prokaryotes > Bacteria > Planctomycetota > Limihaloglobus)
The steps and any description are KEGG's general ones. This genome's genes are matched to them by orthology.
Only part of this genome's gene assignments is listed here.

[Reactions]
L-Tyrosine <=> 3-(4-Hydroxyphenyl)pyruvate. L-Tyrosine + 2-Oxoglutarate <=> 3-(4-Hydroxyphenyl)pyruvate + L-Glutamate (R00734, EC 2.6.1.1, 2.6.1.9). Catalysed by aspartate aminotransferase: SMSP2_01148, patA (SMSP2_02629); histidinol-phosphate aminotransferase: hisC (SMSP2_02035).
2,4-Dihydroxyhept-2-enedioate => Succinate semialdehyde. Succinate semialdehyde + Pyruvate <=> 2,4-Dihydroxyhept-2-enedioate (R01647, EC 4.1.2.52). Catalysed by 4-hydroxy-2-oxoheptanedioate aldolase: hpcH (SMSP2_00429).

This pathway is Tyrosine metabolism - Limihaloglobus sulfuriphilus.
KEGG pathway pbas00350
Class: Metabolism > Amino acid metabolism
